Organism: Labedella populi. Proteins placed by automatic annotation (unreviewed entries).

Sub-pathway: L-homocysteine from S-adenosyl-L-homocysteine
Step 1 of 1: adenosylhomocysteinase (EC 3.13.2.1). Genes: ahcY (ELQ92_04895, A0A444QG66)
  S-adenosyl-L-homocysteine + H2O = L-homocysteine + adenosine [RHEA:21708]

Pathway: L-homocysteine biosynthesis (amino-acid biosynthesis) in Labedella populi.
